A KEGG organism pathway
Organism: Agarivorans sediminis (Prokaryotes > Bacteria > other Gammaproteobacteria > Agarivorans)
The steps and any description are KEGG's general ones. This genome's genes are matched to them by orthology.

## Genes
  M0C34_06840: beta-galactosidase [K01190; EC 3.2.1.23]
  M0C34_14075: glycoside hydrolase family 2 protein [K01192; EC 3.2.1.25]
  M0C34_04320: glucosylceramidase [K01201; EC 3.2.1.45]
  M0C34_01220: non-lysosomal glucosylceramidase [K17108; EC 3.2.1.45]

Name of this pathway: Other glycan degradation - Agarivorans sediminis
KEGG pathway agz00511
Class: Metabolism > Glycan biosynthesis and metabolism
